EMBL GEMs Conchiformibius kuhniae DSM 17694, a genome-scale metabolic model of Conchiformibius kuhniae DSM 17694: subsystems with one or two reactions
The model file names no subsystems; reactions are grouped by the subsystem or pathway that their identifiers have in BiGG, VMH, KEGG or MetaCyc, so a group may be only a fragment of its pathway.

- CoA + 3-Oxoadipyl-CoA -> Acetyl-CoA + Succinyl-CoA in the cytosol. 3-oxoadipyl-CoA thiolase (EC 2.3.1.174), encoded by WP_034334218.1.
Subsystem: Benzoate degradation

- 4-Aminobutanal + H2O + NADP+ -> 4-Aminobutanoate + 2 H+ + NADPH in the cytosol. 4-Aminobutyraldehyde:NAD+ oxidoreductase (EC 1.2.1.3), encoded by WP_027009632.1.
Subsystem: Urea cycle and metabolism of amino groups

- Acetyl-CoA + Decanoyl CoA <-> 3-Oxododecanoyl-CoA + CoA in the cytosol. Acetyl CoA C acyltransferase  decanoyl CoA (EC 2.3.1.16), no gene assigned.
- NAD+ + Decanoyl CoA <-> Trans-Dec-2-enoyl-CoA + H+ + NADH in the cytosol. Acyl CoA dehydrogenase  decanoyl CoA (EC 1.1.1, 1.3.99.3), no gene assigned.
Subsystem: Lipids

- N-Acetyl-D-glucosamine 6-phosphate <-> N-Acetyl-D-glucosamine 1-phosphate in the cytosol. Phosphoacetylglucosamine mutase (EC 5.4.2.3), no gene assigned.
Subsystem: Aminosugars metabolism

- ATP + Deoxycytidine -> ADP + DCMP + H+ in the cytosol. Deoxycytidine kinase (EC 2.7.1.145, 2.7.1.213, 2.7.1.74), no gene assigned.
- ATP + 2-(Formamido)-N1-(5-phospho-D-ribosyl)acetamidine -> ADP + 5-amino-1-(5-phospho-D-ribosyl)imidazole + H+ + Phosphate in the cytosol. Phosphoribosylaminoimidazole synthetase (EC 6.3.3.1), encoded by WP_027008652.1.
Subsystem: Nucleotides and nucleic acids

- DAMP + DATP <-> 2 DADP in the cytosol. Adenylate kinase (d form), no gene assigned.
Subsystem: Nucleotides

- 5-amino-1-(5-phospho-D-ribosyl)imidazole + 2 H+ -> 4-Amino-5-hydroxymethyl-2-methylpyrimidine + Glycolaldehyde + Phosphate in the cytosol. 4 amino 5 hydroxymethyl 2 methylpyrimidine synthetase, no gene assigned.
Subsystem: Thiamine metabolism

- 5-amino-1-(5-phospho-D-ribosyl)imidazole + ATP + CO2 + H2O -> 5-amino-1-(5-phospho-D-ribosyl)imidazole-4-carboxylate + ADP + 2 H+ + Phosphate in the cytosol. Phosphoribosylaminoimidazole carboxylase  ATP dependent, encoded by WP_027008725.1 and WP_027010210.1.
Subsystem: Purine metabolism (De novo)

- NAD+ + Dihydrolipoamide -> H+ + NADH + Lipoamide in the cytosol. Pyruvate dehydrogenase (dihydrolipoamide dehydrogenase) reversible (EC 1.8.1.4), encoded by WP_027009260.1 or WP_027009468.1.
- 2-Oxoglutarate + H+ + Lipoamide <-> CO2 + S Succinyldihydrolipoamide in the cytosol. Oxoglutarate dehydrogenase (lipoamide) (EC 1.2.4.2), encoded by WP_027008817.1.
Subsystem: TCA cycle

- Aminoacetaldehyde + H2O + NAD+ -> Glycine + 2 H+ + NADH in the cytosol. Aminoacetaldehyde oxidation, encoded by WP_027009632.1.
- 5 H+ + 3 NADPH + Sulfite -> 3 H2O + Hydrogen sulfide + 3 NADP+ in the cytosol. Sulfite reductase (NADPH2) (EC 1.8.1.2), no gene assigned.
Subsystem: Sulfur metabolism

- Betaine aldehyde + H2O + NAD+ -> Glycine betaine + 2 H+ + NADH in the cytosol. Betaine-aldehyde dehydrogenase (EC 1.2.1.8), encoded by WP_027008875.1.
- L-Serine -> H+ + Pyruvate + Ammonia in the cytosol. SER AL (EC 4.3.1.19), encoded by WP_027009106.1.
Subsystem: Glycine, serine and threonine metabolism

- Betaine aldehyde + H2O + NADP+ -> Glycine betaine + 2 H+ + NADPH in the cytosol. Betaine-aldehyde dehydrogenase (EC 1.2.1.8), encoded by WP_027008875.1.
Subsystem: Alternate Carbon and Nitrogen source, Amines and Polyamines Metabolism

- O2 + Catechol -> 2-Hydroxymuconate semialdehyde in the cytosol. Catechol 2 3 dioxygenase (EC 1.13.11.2), encoded by WP_027009149.1.
- H2O + 2-Hydroxymuconate semialdehyde -> Formate + 2 H+ + 2-Oxopent-4-enoate in the cytosol. 2 hydroxymuconic semi aldehyde (EC 3.7.1.9), no gene assigned.
Subsystem: Aromatic Compounds Degradation, Toluene Pathway

- Choline + NAD+ -> Betaine aldehyde + H+ + NADH in the cytosol. Choline dehydrogenase (EC 1.1.1.1), encoded by WP_027008873.1 or WP_027009540.1.
- D-Alanine + H2O + O2 -> Hydrogen peroxide + Ammonium + Pyruvate in the cytosol. D amino acid oxidase (EC 1.4.3.3), encoded by WP_027009700.1.
Subsystem: Other Amino Acid Metabolism

- CTP + H+ + H2O -> Ammonium + UTP in the cytosol. DCTP deaminase (EC 3.5.4.13), encoded by WP_027009968.1.
Subsystem: Pyrimidine metabolism

- Dihydroneopterin -> Glycolaldehyde + 2 Amino 4 hydroxy 6 hydroxymethyl 7 8 dihydropteridine in the cytosol. Dihydroneopterin aldolase, no gene assigned.
- 4-Aminobenzoate + 2 Amino 4 hydroxy 6 hydroxymethyl 7 8 dihydropteridine -> Dihydropteroate + H2O in the cytosol. Dihydropteroate synthase, encoded by WP_027008993.1.
Subsystem: Folate biosynthesis

- GTP + 3 H2O -> Formate + 2 H+ + Diphosphate + 2 5 Diamino 6 hydroxy 4 5 phosphoribosylamino pyrimidine in the cytosol. GTP cyclohydrolase II, encoded by WP_027009922.1 or WP_084165887.1.
- H+ + H2O + 2 5 Diamino 6 hydroxy 4 5 phosphoribosylamino pyrimidine -> 5-Amino-6-(5'-phosphoribosylamino)uracil + Ammonium in the cytosol. Diaminohydroxyphosphoribosylaminopyrimidine deaminase, encoded by WP_034334274.1.
Subsystem: Riboflavin metabolism

- D-Fructose 1-phosphate <-> Dihydroxyacetone phosphate + D-Glyceraldehyde in the cytosol. D Fructose 1 phosphate D glyceraldehyde 3 phosphate lyase (EC 4.1.2.13), no gene assigned.
Subsystem: Fructose and mannose metabolism

- Methanesulfonate + O2 + Flavin mononucleotide reduced -> Formaldehyde + FMN + H+ + H2O + Sulfite in the cytosol. FmnRD dependent monooxygenase  methanesulfonate, no gene assigned.
Subsystem: Phosphate and sulfur

- FMN + H+ + NADPH -> NADP+ + Flavin mononucleotide reduced in the cytosol. FMN reductase  NADPH dependent, encoded by WP_027008964.1.
Subsystem: Membrane bioenergetics

- H2O + Formamide -> Formate + Ammonium in the cytosol. FORAMD (EC 3.5.1.49), no gene assigned.
Subsystem: Carbohydrates and related molecules

- D-Glyceraldehyde + H2O + NAD+ -> (R)-Glycerate + 2 H+ + NADH in the cytosol. D-Glyceraldehyde dehydrogenase (EC 1.2.1.3), encoded by WP_027009632.1.
Subsystem: Glycerolipid metabolism

- 2 Reduced glutathione + Hydrogen peroxide -> Oxidized glutathione + 2 H2O in the cytosol. Glutathione peridoxase (EC 1.11.1.9), encoded by WP_027009780.1.
- Reduced glutathione + H2O -> Cys-Gly + L-Glutamate in the cytosol. Glutathione hydralase (periplasmic) (EC 3.4.19, 3.4.19.13), no gene assigned.
Subsystem: Glutathione metabolism

- CO2 + H2O <-> H+ + Bicarbonate in the cytosol. HCO3 equilibration reaction (EC 4.2.1.1), encoded by WP_027009707.1 (can also be spontaneous).
Subsystem: Butanoate metabolism

- 2-C-methyl-D-erythritol 2,4-cyclodiphosphate + H+ -> 1-hydroxy-2-methyl-2-(E)-butenyl 4-diphosphate + H2O in the cytosol. 2C-methyl-D-erythritol 2,4 cyclodiphosphate dehydratase, encoded by WP_027009112.1.
Subsystem: Polyprenyl Metabolism

- D-Glucose 6-phosphate -> 1D-myo-Inositol 1-phosphate in the cytosol. Myo Inositol 1 phosphate synthase (EC 5.5.1.4), no gene assigned.
Subsystem: Inositol phosphate metabolism

- ATP + Deamino-NAD+ + L-Glutamine + H2O -> AMP + L-Glutamate + H+ + NAD+ + Diphosphate in the cytosol. Nicotinate-mononucleotide adenylyltransferase (EC 6.3.5.1), encoded by WP_027009843.1.
Subsystem: NAD Metabolism

- H+ + Ammonia <-> Ammonium in the cytosol. Ammomnium proton dissociation, spontaneous (no gene).
Subsystem: Other

- ATP + H2O -> ADP + H+ + Phosphate in the cytosol. Nucleoside-triphosphatase (ATP) (EC 3.6.4.9), encoded by WP_027009054.1 or WP_027009763.1 or WP_034335219.1 or WP_051255718.1.
- ATP + H2O -> ADP + H+ + Phosphate in the cytosol. ATP maintenance requirement (EC 3.6.1.15, 3.6.1.3, 3.6.1.5), spontaneous (no gene).
Subsystem: Biomass and maintenance functions

- N2-Acetyl-L-ornithine + L-Glutamate <-> N-Acetyl-L-glutamate + Ornithine in the cytosol. Ornithine transacetylase (EC 2.3.1.35), encoded by WP_027010136.1.
Subsystem: Amino Acid Metabolism

- Phenylacetic acid [extracellular space] <-> Phenylacetic acid [periplasm]. Phenylacetic acid transport via outer membrane porin, no gene assigned.
Subsystem: Aromatic Acid Breakdown

- H+ + Pyruvate + Lipoamide -> CO2 + S-Acetyldihydrolipoamide in the cytosol. Pyruvate dehydrogenase (lipoamide) (EC 1.2.4.1), encoded by WP_027008764.1.
- CoA + S-Acetyldihydrolipoamide <-> Acetyl-CoA + Dihydrolipoamide in the cytosol. Pyruvate dehydrogenase (dihydrolipoamide) reversible (EC 2.3.1.12), encoded by WP_027008763.1.
Subsystem: Gluconeogenesis

- ATP + Diphosphate -> ADP + Inorganic triphosphate in the cytosol. Polyphosphate kinase, encoded by WP_027009249.1 or WP_027009417.1.
- ATP + Phosphate -> ADP + Diphosphate in the cytosol. Polyphosphate kinase, encoded by WP_027009249.1.
Subsystem: Respiration

- H+ [extracellular space] + Ribitol [extracellular space] -> H+ [cytosol] + Ribitol [cytosol]. Ribitol transport in via proton symporter, no gene assigned.
- NAD+ + Ribitol <-> H+ + NADH + D-Ribulose in the cytosol. Ribitol dehydrogenase (EC 1.1.1.56), encoded by WP_027008705.1.
Subsystem: Pentose and glucuronate interconversions

- O-Succinyl-L-homoserine + Methanethiol -> H+ + L-Methionine + Succinate in the cytosol. O succinylhomoserine lyase  methanethiol (EC 4.2.99.9), no gene assigned.
- L-Cysteine + H2O -> H+ + Hydrogen sulfide + Ammonium + Pyruvate in the cytosol. Tryptophanase  L cysteine (EC 4.4.1.1, 4.4.1.28, 4.4.1.8), encoded by WP_027010223.1.
Subsystem: Amino acids and related molecules

- Pyruvate + L-Serine <-> L-Alanine + Hydroxypyruvate in the cytosol. Serine-pyruvate aminotransferase (EC 2.6.1.51), encoded by WP_034335205.1.
Subsystem: Alanine, aspartate and glutamate metabolism

- H+ + NADPH + Succinyl-CoA <-> CoA + NADP+ + Succinic semialdehyde in the cytosol. Succinyl-coA reductase (NADPH) (EC 1.2.1.76), encoded by WP_051255518.1.
Subsystem: Oxidoreduction of electron transfer metabolites

- Hydrogen peroxide + Reduced thioredoxin -> 2 H2O + Oxidized thioredoxin in the cytosol. Hydrogen peroxide reductase (thioredoxin) (EC 1.11.1.16), encoded by WP_027009675.1 and WP_027010209.1.
Subsystem: Cofactor and Prosthetic Group Metabolism